A KEGG organism pathway
Organism: Rhodovulum sp. P5 (Prokaryotes > Bacteria > Alphaproteobacteria > Rhodovulum)
Genes are placed on KEGG's reference pathway by orthology. The organism may not use every step.

## Interactions and regulation (reference wiring, genes placed by orthology)
* RGUI_3296 [ompU] activates beta-Lactam antibiotics.
* beta-Lactam antibiotics inhibits RGUI_1547 [mrcA], RGUI_2951 [mrdA], RGUI_1909 [ftsI] and the complex of RGUI_0100 [acrB] group (RGUI_0100 [acrB], RGUI_1157 [acrB], RGUI_2709 [acrB], RGUI_3603 [acrB], RGUI_3668 [acrB], RGUI_4331 [acrB]) + RGUI_0101 [acrA] group (RGUI_0101 [acrA], RGUI_1158 [acrA], RGUI_2708 [acrA], RGUI_3602 [acrA], RGUI_3669 [acrA], RGUI_4332 [acrA]) + RGUI_1769 [tolC].

## Genes
* RGUI_3296: Porin [K08720]
* RGUI_0760: Beta N-acetyl-glucosaminidase [K01207; EC 3.2.1.52]
* RGUI_0101: RND efflux system, membrane fusion protein [K03585]
* RGUI_1158: RND efflux system, membrane fusion protein CmeA [K03585]
* RGUI_2708: efflux transporter, RND family, MFP subunit [K03585]
* RGUI_3602: putative RND efflux membrane fusion protein [K03585]
* RGUI_3669: putative Co/Zn/Cd efflux system membrane fusion protein [K03585]
* RGUI_4332: Membrane fusion protein of RND family multidrug efflux pump [K03585]
* RGUI_0100: RND efflux system, inner membrane transporter [K18138]
* RGUI_1157: RND efflux system, inner membrane transporter CmeB [K18138]
* RGUI_2709: Acriflavin resistance protein [K18138]
* RGUI_3603: Acriflavin resistance protein [K18138]
* RGUI_3668: RND multidrug efflux transporter [K18138]
* RGUI_4331: RND efflux system, inner membrane transporter CmeB [K18138]
* RGUI_1769: Type I secretion outer membrane protein, TolC precursor [K12340]
* RGUI_1547: Penicillin-binding protein 1A [K05366; EC 2.4.99.28, 3.4.16.4]
* RGUI_2951: Penicillin-binding protein 2 (PBP-2) [K05515; EC 3.4.16.4]
* RGUI_1909: Cell division protein FtsI [K03587; EC 3.4.16.4]

The pathway described above: beta-Lactam resistance - Rhodovulum sp. P5
KEGG pathway rhc01501
Class: Human Diseases > Drug resistance: antimicrobial
